L-phenylalanine degradation in Shewanella amazonensis SB2B

Class: Amino-acid degradation. Proteins placed by automatic annotation (unreviewed entries).

Sub-pathway: acetoacetate and fumarate from L-phenylalanine
Step 1 of 6: phenylalanine 4-monooxygenase (EC 1.14.16.1). Genes: Sama_2222 (A1S7S1)
  (6R)-L-erythro-5,6,7,8-tetrahydrobiopterin + L-phenylalanine + O2 = (4aS,6R)-4a-hydroxy-L-erythro-5,6,7,8-tetrahydrobiopterin + L-tyrosine [RHEA:20273]
